Lipopolysaccharide biosynthesis in Gemmata obscuriglobus

Class: Bacterial outer membrane biogenesis. Proteins placed by automatic annotation (unreviewed entries).

Member: 3-deoxy-8-phosphooctulonate synthase (EC 2.5.1.55). Genes: kdsA (C1280_17345, A0A2Z3HBH3)
  D-arabinose 5-phosphate + phosphoenolpyruvate + H2O = 3-deoxy-alpha-D-manno-2-octulosonate-8-phosphate + phosphate [RHEA:14053]
